Organism: Granulicella rosea. Proteins placed by automatic annotation (unreviewed entries).

Sub-pathway: L-histidine from 5-phospho-alpha-D-ribose 1-diphosphate
Step 1 of 9: ATP phosphoribosyltransferase (EC 2.4.2.17). Genes: hisG (SAMN05421770_10483, A0A239JRT3)
  1-(5-phospho-beta-D-ribosyl)-ATP + diphosphate = 5-phospho-alpha-D-ribose 1-diphosphate + ATP [RHEA:18473]
Step 3 of 9: phosphoribosyl-AMP cyclohydrolase (EC 3.5.4.19); phosphoribosyl-ATP diphosphatase (EC 3.6.1.31). Genes: SAMN05421770_10482 (A0A239JRP3)
  1-(5-phospho-beta-D-ribosyl)-5'-AMP + H2O = 1-(5-phospho-beta-D-ribosyl)-5-[(5-phospho-beta-D-ribosylamino)methylideneamino]imidazole-4-carboxamide [RHEA:20049]
  1-(5-phospho-beta-D-ribosyl)-ATP + H2O = 1-(5-phospho-beta-D-ribosyl)-5'-AMP + diphosphate + H(+) [RHEA:22828]
Step 5 of 9: imidazole glycerol-phosphate synthase (EC 4.3.2.10). Genes: hisF (SAMN05421770_10490, A0A239JU59)
  5-[(5-phospho-1-deoxy-D-ribulos-1-ylimino)methylamino]-1-(5-phospho-beta-D-ribosyl)imidazole-4-carboxamide + L-glutamine = D-erythro-1-(imidazol-4-yl)glycerol 3-phosphate + 5-amino-1-(5-phospho-beta-D-ribosyl)imidazole-4-carboxamide + L-glutamate + H(+) [RHEA:24793]
Step 5 of 9: imidazole glycerol-phosphate synthase (EC 4.3.2.10); glutaminase (EC 3.5.1.2). Genes: hisH (SAMN05421770_10488, A0A239JSC4)
  5-[(5-phospho-1-deoxy-D-ribulos-1-ylimino)methylamino]-1-(5-phospho-beta-D-ribosyl)imidazole-4-carboxamide + L-glutamine = D-erythro-1-(imidazol-4-yl)glycerol 3-phosphate + 5-amino-1-(5-phospho-beta-D-ribosyl)imidazole-4-carboxamide + L-glutamate + H(+) [RHEA:24793]
  L-glutamine + H2O = L-glutamate + NH4(+) [RHEA:15889]
Step 6 of 9: imidazoleglycerol-phosphate dehydratase (EC 4.2.1.19). Genes: hisB (SAMN05421770_10486, A0A239JRB2)
  D-erythro-1-(imidazol-4-yl)glycerol 3-phosphate = 3-(imidazol-4-yl)-2-oxopropyl phosphate + H2O [RHEA:11040]
Step 7 of 9: histidinol-phosphate transaminase (EC 2.6.1.9). Genes: hisC (SAMN05421770_10485, A0A239JR42)
  L-histidinol phosphate + 2-oxoglutarate = 3-(imidazol-4-yl)-2-oxopropyl phosphate + L-glutamate [RHEA:23744]
Step 9 of 9: histidinol dehydrogenase (EC 1.1.1.23). Genes: hisD (SAMN05421770_10484, A0A239JQY9)
  L-histidinol + 2 NAD(+) + H2O = L-histidine + 2 NADH + 3 H(+) [RHEA:20641]

Pathway: L-histidine biosynthesis (amino-acid biosynthesis) in Granulicella rosea.
